Organism: Colwellia ponticola. Proteins placed by automatic annotation (unreviewed entries).

Sub-pathway: isopentenyl diphosphate from 1-deoxy-D-xylulose 5-phosphate
Step 1 of 6: 1-deoxy-D-xylulose-5-phosphate reductoisomerase (EC 1.1.1.267). Genes: ispC (FCS21_10425, A0A8H2JKD7)
  2-C-methyl-D-erythritol 4-phosphate + NADP(+) = 1-deoxy-D-xylulose 5-phosphate + NADPH + H(+) [RHEA:13717]
Step 2 of 6: 2-C-methyl-D-erythritol 4-phosphate cytidylyltransferase (EC 2.7.7.60). Genes: ispD (FCS21_06840, A0A8H2JLT3)
  2-C-methyl-D-erythritol 4-phosphate + CTP + H(+) = 4-CDP-2-C-methyl-D-erythritol + diphosphate [RHEA:13429]
Step 3 of 6: 4-(cytidine 5'-diphospho)-2-C-methyl-D-erythritol kinase (EC 2.7.1.148). Genes: ispE (FCS21_13945, A0A8H2JJH5)
  4-CDP-2-C-methyl-D-erythritol + ATP = 4-CDP-2-C-methyl-D-erythritol 2-phosphate + ADP + H(+) [RHEA:18437]
Step 4 of 6: 2-C-methyl-D-erythritol 2,4-cyclodiphosphate synthase (EC 4.6.1.12). Genes: ispF (FCS21_06835, A0A8H2JMF4)
  4-CDP-2-C-methyl-D-erythritol 2-phosphate = 2-C-methyl-D-erythritol 2,4-cyclic diphosphate + CMP [RHEA:23864]
Step 5 of 6: (E)-4-hydroxy-3-methylbut-2-enyl-diphosphate synthase (flavodoxin) (EC 1.17.7.3). Genes: ispG (FCS21_00820, A0A8H2JQZ4)
  (2E)-4-hydroxy-3-methylbut-2-enyl diphosphate + oxidized [flavodoxin] + H2O + 2 H(+) = 2-C-methyl-D-erythritol 2,4-cyclic diphosphate + reduced [flavodoxin] [RHEA:43604]
Step 6 of 6: 4-hydroxy-3-methylbut-2-enyl diphosphate reductase (EC 1.17.7.4). Genes: ispH (FCS21_06280, A0A8H2JP31)
  dimethylallyl diphosphate + 2 oxidized [2Fe-2S]-[ferredoxin] + H2O = (2E)-4-hydroxy-3-methylbut-2-enyl diphosphate + 2 reduced [2Fe-2S]-[ferredoxin] + 2 H(+) [RHEA:24825]
  isopentenyl diphosphate + 2 oxidized [2Fe-2S]-[ferredoxin] + H2O = (2E)-4-hydroxy-3-methylbut-2-enyl diphosphate + 2 reduced [2Fe-2S]-[ferredoxin] + 2 H(+) [RHEA:24488]

Pathway: isopentenyl diphosphate biosynthesis via DXP pathway (isoprenoid biosynthesis) in Colwellia ponticola.
